# visceral heterotaxy 6

Organism: Mus musculus
Source: Rat Genome Database disease ontology annotations
Evidence codes: ISO sequence orthology

A visceral heterotaxy that is has material basis in homozygous mutation in the CCDC11 gene (CFAP53) on chromosome 18q21.

Genes annotated directly (1):
- Cfap53 (cilia and flagella associated protein 53): ISO from OMIM; ISO from ClinVar PMID:16199547

Identifier: DOID:0051020
Synonyms: HTX6; Visceral Heterotaxy 6, Autosomal
Parent terms: is a autosomal recessive disease; is a Visceroatrial Heterotaxy, Autosomal Recessive
